Pathway: Pyruvate metabolism - Xanthomonas sontii
KEGG pathway xso00620
Organism: Xanthomonas sontii (Prokaryotes > Bacteria > other Gammaproteobacteria > Xanthomonas)
Derived from the reference map by orthology, which does not show that the pathway is active here.
Only part of this genome's gene assignments is listed here.
Class: Metabolism > Carbohydrate metabolism

Pyruvate oxidation, pyruvate => acetyl-CoA (module M00307, complete in this genome)
(1) Pyruvate + Thiamin diphosphate => 2-(alpha-Hydroxyethyl)thiamine diphosphate. Pyruvate + Thiamin diphosphate <=> 2-(alpha-Hydroxyethyl)thiamine diphosphate + CO2 (R00014, EC 1.2.4.1). Catalysed by pyruvate dehydrogenase E1 component: aceE (RAB70_01260).
(2) 2-(alpha-Hydroxyethyl)thiamine diphosphate + Enzyme N6-(lipoyl)lysine <=> [Dihydrolipoyllysine-residue acetyltransferase] S-acetyldihydrolipoyllysine + Thiamin diphosphate (R03270, EC 1.2.4.1). Catalysed by pyruvate dehydrogenase E1 component: aceE.
(3) [Dihydrolipoyllysine-residue acetyltransferase] S-acetyldihydrolipoyllysine <=> Acetyl-CoA + Enzyme N6-(dihydrolipoyl)lysine. Acetyl-CoA + Enzyme N6-(dihydrolipoyl)lysine <=> CoA + [Dihydrolipoyllysine-residue acetyltransferase] S-acetyldihydrolipoyllysine (R02569, EC 2.3.1.12). Catalysed by pyruvate dehydrogenase E2 component (dihydrolipoyllysine-residue acetyltransferase): aceF (RAB70_00575).
  Alternative to steps 1-3: Pyruvate => Acetyl-CoA. Pyruvate + CoA + NAD+ <=> Acetyl-CoA + CO2 + NADH + H+ (R00209, EC 1.2.1.104). Catalysed by pyruvate dehydrogenase E1 component: aceE; dihydrolipoyl dehydrogenase: lpdA (RAB70_00570), lpdA (RAB70_12330); pyruvate dehydrogenase E2 component (dihydrolipoyllysine-residue acetyltransferase): aceF.
(4) Enzyme N6-(dihydrolipoyl)lysine <=> Enzyme N6-(lipoyl)lysine. Enzyme N6-(dihydrolipoyl)lysine + NAD+ <=> Enzyme N6-(lipoyl)lysine + NADH + H+ (R07618, EC 1.8.1.4). Catalysed by dihydrolipoyl dehydrogenase: lpdA.

Further reactions
  Phosphoenolpyruvate => Oxaloacetate. Orthophosphate + Oxaloacetate <=> H2O + Phosphoenolpyruvate + CO2 (R00345, EC 4.1.1.31). Catalysed by phosphoenolpyruvate carboxylase: ppc (RAB70_20810).
  Phosphoenolpyruvate => Pyruvate. ATP + Pyruvate <=> ADP + Phosphoenolpyruvate (R00200, EC 2.7.1.40). Catalysed by pyruvate kinase: pyk (RAB70_08730).
  Acetate <=> Acetyl adenylate. ATP + Acetate <=> Diphosphate + Acetyl adenylate (R00316, EC 6.2.1.1). Catalysed by acetyl-CoA synthetase: acs (RAB70_02705).
  Acetyl adenylate <=> Acetyl-CoA. Acetyl adenylate + CoA <=> AMP + Acetyl-CoA (R00236, EC 6.2.1.1). Catalysed by acetyl-CoA synthetase: acs.
  Acetyl-CoA => (S)-Malate. (S)-Malate + CoA <=> Acetyl-CoA + H2O + Glyoxylate (R00472, EC 2.3.3.9). Catalysed by malate synthase: aceB (RAB70_04645).
  Pyruvate => Acetate. Pyruvate + Ubiquinone + H2O <=> Acetate + Ubiquinol + CO2 (R03145, EC 1.2.5.1). Catalysed by pyruvate dehydrogenase (quinone): poxB (RAB70_07090).
  Acetate <=> Acetyl-CoA. Succinyl-CoA + Acetate <=> Acetyl-CoA + Succinate (R10343, EC 2.8.3.18). Catalysed by succinyl-CoA:acetate CoA-transferase: RAB70_01355.
  Acetyl-CoA => Malonyl-CoA. ATP + Acetyl-CoA + HCO3- <=> ADP + Orthophosphate + Malonyl-CoA (R00742, EC 6.4.1.2). Catalysed by acetyl-CoA carboxylase, biotin carboxylase subunit: accC (RAB70_01445); acetyl-CoA carboxylase carboxyl transferase subunit alpha: RAB70_10610; acetyl-CoA carboxylase carboxyl transferase subunit beta: accD (RAB70_17115); acetyl-CoA carboxylase biotin carboxyl carrier protein: accB (RAB70_01435).
  Acetyl-CoA => alpha-Isopropylmalate. alpha-Isopropylmalate + CoA <=> Acetyl-CoA + 3-Methyl-2-oxobutanoic acid + H2O (R01213, EC 2.3.3.13). Catalysed by 2-isopropylmalate synthase: RAB70_08105.
  Phosphoenolpyruvate => Pyruvate. Nucleoside triphosphate + Pyruvate <=> NDP + Phosphoenolpyruvate (R02320, EC 2.7.1.40). Catalysed by pyruvate kinase: pyk.
  (S)-Lactate => Pyruvate. (S)-Lactate + 2 Ferricytochrome c <=> Pyruvate + 2 Ferrocytochrome c + 2 H+ (R00196, EC 1.1.2.3). Catalysed by L-lactate dehydrogenase (cytochrome): lldD (RAB70_03380).
  Ethanol <=> Acetaldehyde. Ethanol + NAD+ <=> Acetaldehyde + NADH + H+ (R00754, EC 1.1.1.1). Catalysed by S-(hydroxymethyl)glutathione dehydrogenase / alcohol dehydrogenase: RAB70_07365; alcohol dehydrogenase, propanol-preferring: adhP (RAB70_03355).
  (R)-S-Lactoylglutathione => (R)-Lactate. (R)-S-Lactoylglutathione + H2O <=> Glutathione + (R)-Lactate (R01736, EC 3.1.2.6). Catalysed by hydroxyacylglutathione hydrolase: gloB (RAB70_19570).

Modules complete in this genome
  Pyruvate oxidation, pyruvate => acetyl-CoA (M00307)
